Pathway: Retinol metabolism - Ictalurus punctatus (channel catfish)
KEGG pathway ipu00830
Organism: Ictalurus punctatus (channel catfish) (Eukaryotes > Animals > Fishes > Siluriformes)
Projected from a reference pathway through KEGG orthologs, so not all of it need apply to this organism.
Class: Metabolism > Metabolism of cofactors and vitamins

## Reactions
* beta-Carotene => Retinal. beta-Carotene + Oxygen <=> 2 Retinal (R00032, EC 1.13.11.63). Catalysed by beta-carotene 15,15'-dioxygenase: bco1 (108271003), bco1l (108271004).
* Retinal => Retinoate. Retinal + NAD+ + H2O <=> Retinoate + NADH + H+ (R02123, EC 1.2.1.36). Catalysed by retinal dehydrogenase: aldh1a2 (108259626), aldh1a3 (108271441).
* Retinoate => all-trans-Retinoyl-beta-glucuronide. Retinoate + UDP-glucuronate <=> all-trans-Retinoyl-beta-glucuronide + UDP (R02902, EC 2.4.1.17). Catalysed by glucuronosyltransferase: ugt (100304991), 108255642, 108259048, 108259049, 108259503, 108259975, 108259976, 108259977, 108259978, 108259979, 108259980, ugt5f1 (108264675), 108265511, ugt5g1 (108268336), 108275224, 128629361.
* Retinoate => all-trans-18-Hydroxyretinoic acid. Retinoate + [Reduced NADPH---hemoprotein reductase] + Oxygen <=> all-trans-18-Hydroxyretinoic acid + [Oxidized NADPH---hemoprotein reductase] + H2O (R08390, EC 1.14.14.1, 1.14.14.-). Catalysed by cytochrome P450 family 3 subfamily A: 108257387, 108258748, 108258760, 108258762, 108258764; cytochrome P450 family 26 subfamily A: cyp26a1 (108273895); cytochrome P450 family 26 subfamily B: cyp26b1 (108267534); cytochrome P450 family 26 subfamily C: cyp26c1 (108270418).
* Retinoate => all-trans-5,6-Epoxyretinoic acid. Retinoate + NADPH + H+ + Oxygen <=> all-trans-5,6-Epoxyretinoic acid + NADP+ + H2O (R08391, EC 1.14.14.1). Catalysed by cytochrome P450 family 3 subfamily A: 108257387, 108258748, 108258760, 108258762, 108258764.
* Retinoate => all-trans-4-Hydroxyretinoic acid. Retinoate + [Reduced NADPH---hemoprotein reductase] + Oxygen <=> all-trans-4-Hydroxyretinoic acid + [Oxidized NADPH---hemoprotein reductase] + H2O (R08392, EC 1.14.14.1, 1.14.14.-). Catalysed by cytochrome P450 family 3 subfamily A: 108257387, 108258748, 108258760, 108258762, 108258764; cytochrome P450 family 26 subfamily A: cyp26a1; cytochrome P450 family 26 subfamily B: cyp26b1; cytochrome P450 family 26 subfamily C: cyp26c1.
* Retinal => Retinoate. Retinal + Oxygen + H2O <=> Retinoate + Hydrogen peroxide (R02125, EC 1.2.3.1). Catalysed by aldehyde oxidase: aox6 (108259545).
* 11-cis-Retinal <=> 11-cis-Retinol. 11-cis-Retinol + NAD+ <=> 11-cis-Retinal + NADH + H+ (R03048, EC 1.1.1.315, 1.1.1.-). Catalysed by 11-cis-retinol dehydrogenase / 3alpha-hydroxysteroid dehydrogenase: rdh5 (108281000); retinol dehydrogenase 10: rdh10a (108256305), rdh10b (108280502).
* 11-cis-Retinol => 11-cis-Retinyl palmitate. Palmitoyl-CoA + 11-cis-Retinol <=> CoA + 11-cis-Retinyl palmitate (R08381, EC 2.3.1.76). Catalysed by diacylglycerol O-acyltransferase 1: dgat1a (108257065), dgat1b (108267870).
* 11-cis-Retinol => 11-cis-Retinyl palmitate. Palmitoylphosphatidylcholine + 11-cis-Retinol <=> 11-cis-Retinyl palmitate + 2-Acyl-sn-glycero-3-phosphocholine (R08389, EC 2.3.1.135). Catalysed by phosphatidylcholine-retinol O-acyltransferase: lratb.2 (108258976), 108258977, lrata (108261015).
* 11-cis-Retinal <=> 11-cis-Retinol. 11-cis-Retinol + NADP+ <=> 11-cis-Retinal + NADPH + H+ (R08380, EC 1.1.1.-). Catalysed by retinol dehydrogenase 10: rdh10a, rdh10b.
* 9-cis-Retinol <=> 9-cis-Retinal. 9-cis-Retinol + NAD+ <=> 9-cis-Retinal + NADH + H+ (R08382, EC 1.1.1.315). Catalysed by 11-cis-retinol dehydrogenase / 3alpha-hydroxysteroid dehydrogenase: rdh5.
* 9-cis-Retinal => 9-cis-Retinoic acid. 9-cis-Retinal + Oxygen + H2O <=> 9-cis-Retinoic acid + Hydrogen peroxide (R08384, EC 1.2.3.1). Catalysed by aldehyde oxidase: aox6.
* 9-cis-Retinal => 9-cis-Retinoic acid. 9-cis-Retinal + NAD+ + H2O <=> 9-cis-Retinoic acid + NADH + H+ (R08385, EC 1.2.1.36). Catalysed by retinal dehydrogenase: aldh1a2, aldh1a3.
* 9-cis-Retinol <=> 9-cis-Retinal. 9-cis-Retinol + NADP+ <=> 9-cis-Retinal + NADPH + H+ (R08383, EC 1.1.1.-). Catalysed by dehydrogenase/reductase SDR family member 4: dhrs4 (100528099); retinol dehydrogenase 12: crdh (108257080), rdh12 (108263330), si:dkey-94e7.2 (108268141), rdh12l (108270740), crdhl (108280225).
* Retinol <=> Retinal. Retinol + NAD+ <=> Retinal + NADH + H+ (R02124, EC 1.1.1.1, 1.1.1.105). Catalysed by S-(hydroxymethyl)glutathione dehydrogenase / alcohol dehydrogenase: 108262019, 108263479, 108268711, 108268712, 108268713, 108268714, adh5 (108269088); all-trans-retinol dehydrogenase (NAD+): sdr16c5b (108268084), sdr16c5a (108280727); dehydrogenase/reductase SDR family member 7C: dhrs7cb (108273752), dhrs7ca (108275579).
* Retinol => Retinyl ester. Acyl-CoA + Retinol <=> CoA + Retinyl ester (R02366, EC 2.3.1.76). Catalysed by diacylglycerol O-acyltransferase 1: dgat1a, dgat1b.
* Retinyl ester => Retinol. Retinyl palmitate + H2O <=> Retinol + Hexadecanoic acid (R02368, EC 3.1.1.-). Catalysed by patatin-like phospholipase domain-containing protein 4: pnpla4 (100528834).
* Retinol <=> Retinyl palmitate. Palmitoyl-CoA + Retinol <=> CoA + Retinyl palmitate (R02367, EC 2.3.1.76). Catalysed by diacylglycerol O-acyltransferase 1: dgat1a, dgat1b.
* Retinol => all-trans-13,14-Dihydroretinol. all-trans-13,14-Dihydroretinol + Acceptor <=> Retinol + Reduced acceptor (R07163, EC 1.3.99.23). Catalysed by all-trans-retinol 13,14-reductase: retsat.2 (108257121), 108274341, 108274342.
* Retinol <=> Retinal. Retinol + NADP+ <=> Retinal + NADPH + H+ (R08379, EC 1.1.1.300, 1.1.1.-). Catalysed by short-chain dehydrogenase/reductase 3: dhrs3b (108255144), dhrs3a (108275517); dehydrogenase/reductase SDR family member 4: dhrs4; retinol dehydrogenase 8: zmp:0000001048 (108257005), rdh8a (108257408), rdh8b (108258824); retinol dehydrogenase 10: rdh10a, rdh10b; retinol dehydrogenase 12: crdh, rdh12, si:dkey-94e7.2, rdh12l, crdhl; retinol dehydrogenase 13: rdh13 (100528113).
* Retinol => Retinyl ester. Phosphatidylcholine + Retinol <=> 2-Acyl-sn-glycero-3-phosphocholine + Retinyl ester (R08387, EC 2.3.1.135). Catalysed by phosphatidylcholine-retinol O-acyltransferase: lratb.2, 108258977, lrata.
* Retinyl ester => 11-cis-Retinol. Retinyl ester + H2O <=> 11-cis-Retinol + Fatty acid (R08388, EC 3.1.1.64). Catalysed by retinoid isomerohydrolase / lutein isomerase: rpe65a (108267184).
* Retinol => all-trans-3,4-Didehydroretinol. Retinol + 2 Reduced adrenal ferredoxin + 2 H+ + Oxygen <=> all-trans-3,4-Didehydroretinol + 2 Oxidized adrenal ferredoxin + 2 H2O (R11952, EC 1.14.19.53). Catalysed by all-trans-retinol 3,4-desaturase: cyp27c1 (108272716).
